GDP-L-galactose biosynthesis

Organism: Glycine max
Source: SoyCyc table of 20230103 (computationally predicted pathway/genome database)
The source copy stores no step order; order and directions below are inferred from shared metabolites.

Identifier: PWY-5115
Pathway class: GDP-sugar Biosynthesis
Linked pathways: GDP-α-D-mannose -> GDP-mannose biosynthesis; GDP-β-L-galactose -> L-ascorbate biosynthesis I (L-galactose pathway)
Evidence in the reference record: computational

Summary (from the reference record of this pathway):
General Information: GDP-L-galactose is a nucleotide-sugar that is used as biosynthetic precursor of L-galactosyl residues in polysaccharides and oligosaccharides in plants [PMID 15134748, 14991405]. The L-galactosyl residues of cell wall polysaccharides, as well as those of glycoproteins only represent relatively minor components of those compounds, which helps explain the relative scarcity of information available concerning their biosynthesis. Importantly, GDP-L-galactose is also used in L-ascorbate biosynthesis I (L-galactose pathway) in plants. Enzymatic steps: The key enzyme for the conversion of GDP-D-mannose to GDP-L-galactose is the bifunctional GDP-D-mannose 3",5"-epimerase (GME) which catalyzes the reversible, dual epimerization of GDP-D-mannose into both GDP-L-galactose and GDP-L-gulose [PMID 12954627, 16413588].

Reaction steps:
1. GDP-β-L-gulose <=> GDP-α-D-mannose (EC 5.1.3; RXN-7771)
   enzyme: enzyme, encoded by Glyma.20G224400, Glyma.10G162000, Glyma.14G071200, Glyma.03G247000, Glyma.19G244600, Glyma.19G244700
2. GDP-α-D-mannose <=> GDP-β-L-galactose (EC 5.1.3.18; RXN-1882)
   enzyme: GDP-D-mannose:GDP-L-gulose epimerase, encoded by Glyma.19G244700, Glyma.19G244600, Glyma.03G247000, Glyma.14G071200, Glyma.10G162000, Glyma.20G224400

Genes (6): Glyma.20G224400, Glyma.10G162000, Glyma.14G071200, Glyma.03G247000, Glyma.19G244600, Glyma.19G244700
